MapMan bin: Protein homeostasis > ubiquitin-proteasome system > ubiquitin-fold protein conjugation > ubiquitin conjugation (ubiquitylation) > polyubiquitination > ligating E3 protein (RGLG)
Species: Olea europaea
Database: MapMan bin assignment (PLAZA 5.0)
Identifier: 19.2.2.1.5.2
Parent bin: Protein homeostasis > ubiquitin-proteasome system > ubiquitin-fold protein conjugation > ubiquitin conjugation (ubiquitylation) > polyubiquitination

Genes assigned to this bin (10):
Oeu013967.1, Oeu022391.1, Oeu037836.1, Oeu044443.1, Oeu046956.1, Oeu048602.1, Oeu050457.2, Oeu062392.1, Oeu063271.1, Oeu063282.1
